Ubiquinone biosynthesis in Neisseria shayeganii 871

Class: Cofactor biosynthesis. Proteins placed by automatic annotation (unreviewed entries).

Member: 4-hydroxybenzoate polyprenyltransferase (EC 2.5.1.39). Genes: ubiA (HMPREF9371_1626, G4CJ37)
  all-trans-octaprenyl diphosphate + 4-hydroxybenzoate = 4-hydroxy-3-(all-trans-octaprenyl)benzoate + diphosphate [RHEA:27782]
Member: 2-methoxy-6-polyprenyl-1,4-benzoquinol methylase (EC 2.1.1.201); demethylmenaquinone methyltransferase (EC 2.1.1.163). Genes: ubiE (HMPREF9371_1692, G4CJA3)
  a 2-methoxy-6-(all-trans-polyprenyl)benzene-1,4-diol + S-adenosyl-L-methionine = a 5-methoxy-2-methyl-3-(all-trans-polyprenyl)benzene-1,4-diol + S-adenosyl-L-homocysteine + H(+) [RHEA:28286]
  a 2-demethylmenaquinol + S-adenosyl-L-methionine = a menaquinol + S-adenosyl-L-homocysteine + H(+) [RHEA:42640]
Member: 4-hydroxy-3-polyprenylbenzoate decarboxylase (EC 4.1.1.98). Genes: ubiD (HMPREF9371_1095, G4CHK6)
  a 4-hydroxy-3-(all-trans-polyprenyl)benzoate + H(+) = a 2-(all-trans-polyprenyl)phenol + CO2 [RHEA:41680]
Member: 3-demethylubiquinol 3-O-methyltransferase (EC 2.1.1.64); 2-polyprenyl-6-hydroxyphenol methylase (EC 2.1.1.222). Genes: ubiG (HMPREF9371_1205, G4CHW6)
  a 3-demethylubiquinol + S-adenosyl-L-methionine = a ubiquinol + S-adenosyl-L-homocysteine + H(+) [RHEA:44380]
  a 3-(all-trans-polyprenyl)benzene-1,2-diol + S-adenosyl-L-methionine = a 2-methoxy-6-(all-trans-polyprenyl)phenol + S-adenosyl-L-homocysteine + H(+) [RHEA:31411]
Other members. Genes: gmhA (HMPREF9371_0511, G4CFX2), ubiB2 (HMPREF9371_1728, G4CJD8), HMPREF9371_1893 (G4CJV3)
